Photosynthesis > photophosphorylation > photosystem II > repair and reassembly cycle > stabilizing factor (ELIP)
Eucalyptus grandis, MapMan bin assignment (PLAZA 5.0)

Identifier: 1.1.1.4.3
Parent bin: Photosynthesis > photophosphorylation > photosystem II > repair and reassembly cycle

Genes assigned to this bin (6):
Eucgr.B01006 LOC104434588 Eucgr.B01895 LOC104423750 Eucgr.B01008 LOC104423671
